Lipoprotein biosynthesis (signal peptide cleavage) in Sphingorhabdus lacus

Class: Protein modification. Proteins placed by automatic annotation (unreviewed entries).

Other members. Genes: lspA (EUU25_11725, A0A6I6LFY5)
